Organism: Cohnella fermenti. Proteins placed by automatic annotation (unreviewed entries).

Sub-pathway: xanthine from guanine
Step 1 of 1: guanine deaminase (EC 3.5.4.3). Genes: guaD (E6C55_04520, A0A4V6RXP9)
  guanine + H2O + H(+) = xanthine + NH4(+) [RHEA:14665]

Pathway: guanine degradation (purine metabolism) in Cohnella fermenti.
